Bacterial cellulose biosynthesis in Stutzerimonas stutzeri ATCC 17588 = LMG 11199

Class: Glycan metabolism. Proteins placed by automatic annotation (unreviewed entries).

Member: cellulose synthase (UDP-forming) (EC 2.4.1.12). Genes: bcsA (PSTAB_0310, F8H643)
  [(1->4)-beta-D-glucosyl](n) + UDP-alpha-D-glucose = [(1->4)-beta-D-glucosyl](n+1) + UDP + H(+) [RHEA:19929]
Other members. Genes: bcsC (PSTAB_0308, F8H641), PSTAB_0309 (F8H642)
